Pathway: Lipoic acid metabolism - Streptomyces longhuiensis
KEGG pathway slon00785
Organism: Streptomyces longhuiensis (Prokaryotes > Bacteria > Actinomycetota > Streptomyces)
Derived from the reference map by orthology, which does not show that the pathway is active here.
Class: Metabolism > Metabolism of cofactors and vitamins

Pyruvate oxidation, pyruvate => acetyl-CoA (module M00307, complete in this genome)
1) Pyruvate + Thiamin diphosphate => 2-(alpha-Hydroxyethyl)thiamine diphosphate. Pyruvate + Thiamin diphosphate <=> 2-(alpha-Hydroxyethyl)thiamine diphosphate + CO2 (R00014, EC 1.2.4.1). Catalysed by pyruvate dehydrogenase E1 component: aceE (LGI35_14815), aceE (LGI35_15905).
2) 2-(alpha-Hydroxyethyl)thiamine diphosphate + Enzyme N6-(lipoyl)lysine <=> [Dihydrolipoyllysine-residue acetyltransferase] S-acetyldihydrolipoyllysine + Thiamin diphosphate (R03270, EC 1.2.4.1). Catalysed by pyruvate dehydrogenase E1 component: aceE.
3) [Dihydrolipoyllysine-residue acetyltransferase] S-acetyldihydrolipoyllysine => Acetyl-CoA + Enzyme N6-(dihydrolipoyl)lysine. Acetyl-CoA + Enzyme N6-(dihydrolipoyl)lysine <=> CoA + [Dihydrolipoyllysine-residue acetyltransferase] S-acetyldihydrolipoyllysine (R02569, EC 2.3.1.12). Catalysed by pyruvate dehydrogenase E2 component (dihydrolipoyllysine-residue acetyltransferase): sucB (LGI35_14805).
* Alternative to steps 1-3: Pyruvate => Acetyl-CoA. Pyruvate + CoA + NAD+ <=> Acetyl-CoA + CO2 + NADH + H+ (R00209, EC 1.2.1.104). Catalysed by pyruvate dehydrogenase E1 component: aceE; dihydrolipoyl dehydrogenase: lpdA (LGI35_07065), lpdA (LGI35_14800); pyruvate dehydrogenase E2 component (dihydrolipoyllysine-residue acetyltransferase): sucB.
4) Enzyme N6-(dihydrolipoyl)lysine <=> Enzyme N6-(lipoyl)lysine. Enzyme N6-(dihydrolipoyl)lysine + NAD+ <=> Enzyme N6-(lipoyl)lysine + NADH + H+ (R07618, EC 1.8.1.4). Catalysed by dihydrolipoyl dehydrogenase: lpdA.

Lipoic acid biosynthesis, plants and bacteria, octanoyl-ACP => dihydrolipoyl-E2/H (module M00881, complete in this genome)
1) Octanoyl-[acp] => [Lipoyl-carrier protein E2]-N6-octanoyl-L-lysine. Octanoyl-[acp] + Lipoyl-carrier protein E2 <=> [Lipoyl-carrier protein E2]-N6-octanoyl-L-lysine + Acyl-carrier protein (R12427, EC 2.3.1.181). Catalysed by lipoyl(octanoyl) transferase: lipB (LGI35_14880).
2) [Lipoyl-carrier protein E2]-N6-octanoyl-L-lysine => Enzyme N6-(dihydrolipoyl)lysine. [Lipoyl-carrier protein E2]-N6-octanoyl-L-lysine + [Fe-S] cluster scaffold protein carrying a [4Fe-4S]2+ cluster + 2 S-Adenosyl-L-methionine + 2 Reduced [2Fe-2S] ferredoxin + 8 H+ <=> Enzyme N6-(dihydrolipoyl)lysine + [Fe-S] cluster scaffold protein + 2 Hydrogen sulfide + 4 Fe2+ + 2 L-Methionine + 2 5'-Deoxyadenosine + 2 Oxidized [2Fe-2S] ferredoxin (R12423, EC 2.8.1.8). Catalysed by lipoyl synthase: LGI35_14885.
3) From the substrate of step 1: Octanoyl-[acp] => [Glycine cleavage system H]-N6-octanoyl-L-lysine. Octanoyl-[acp] + Glycine cleavage system H <=> [Glycine cleavage system H]-N6-octanoyl-L-lysine + Acyl-carrier protein (R12428, EC 2.3.1.181). Catalysed by lipoyl(octanoyl) transferase: lipB.
4) [Glycine cleavage system H]-N6-octanoyl-L-lysine => Dihydrolipoylprotein. [Glycine cleavage system H]-N6-octanoyl-L-lysine + [Fe-S] cluster scaffold protein carrying a [4Fe-4S]2+ cluster + 2 S-Adenosyl-L-methionine + 2 Reduced [2Fe-2S] ferredoxin + 8 H+ <=> Dihydrolipoylprotein + [Fe-S] cluster scaffold protein + 2 Hydrogen sulfide + 4 Fe2+ + 2 L-Methionine + 2 5'-Deoxyadenosine + 2 Oxidized [2Fe-2S] ferredoxin (R12424, EC 2.8.1.8). Catalysed by lipoyl synthase: LGI35_14885.

Glycine cleavage system (module M00621, complete in this genome)
1) Glycine + Lipoylprotein <=> [Protein]-S8-aminomethyldihydrolipoyllysine + CO2 (R03425, EC 1.4.4.2). Catalysed by glycine cleavage system P protein (glycine dehydrogenase): gcvP (LGI35_09965).
2) [Protein]-S8-aminomethyldihydrolipoyllysine + Tetrahydrofolate <=> Dihydrolipoylprotein + 5,10-Methylenetetrahydrofolate + Ammonia (R04125, EC 2.1.2.10). Catalysed by glycine cleavage system T protein (aminomethyltransferase): gcvT (LGI35_29985).
3) Dihydrolipoylprotein <=> Lipoylprotein. Dihydrolipoylprotein + NAD+ <=> Lipoylprotein + NADH + H+ (R03815, EC 1.8.1.4). Catalysed by dihydrolipoyl dehydrogenase: lpdA.
4) From the substrate of step 2: Glycine + Tetrahydrofolate => Ammonia + 5,10-Methylenetetrahydrofolate. Glycine + Tetrahydrofolate + NAD+ <=> 5,10-Methylenetetrahydrofolate + Ammonia + CO2 + NADH + H+ (R01221, EC 1.4.1.27). Catalysed by glycine cleavage system P protein (glycine dehydrogenase): gcvP; dihydrolipoyl dehydrogenase: lpdA; glycine cleavage system T protein (aminomethyltransferase): gcvT; glycine cleavage system H protein: gcvH (LGI35_29980).

Further reactions
* Links Enzyme N6-(dihydrolipoyl)lysine + 2-Methylpropanoyl-CoA and [Dihydrolipoyllysine-residue (2-methylpropanoyl)transferase] S-(2-methylpropanoyl)dihydrolipoyllysine. 2-Methylpropanoyl-CoA + Enzyme N6-(dihydrolipoyl)lysine <=> CoA + [Dihydrolipoyllysine-residue (2-methylpropanoyl)transferase] S-(2-methylpropanoyl)dihydrolipoyllysine (R02662, EC 2.3.1.168). Catalysed by 2-oxoisovalerate dehydrogenase E2 component (dihydrolipoyl transacylase): LGI35_23505, LGI35_23575.
* Links Enzyme N6-(dihydrolipoyl)lysine + (S)-2-Methylbutanoyl-CoA and [Dihydrolipoyllysine-residue (2-methylpropanoyl)transferase] S-(2-methylbutanoyl)dihydrolipoyllysine. (S)-2-Methylbutanoyl-CoA + Enzyme N6-(dihydrolipoyl)lysine <=> CoA + [Dihydrolipoyllysine-residue (2-methylpropanoyl)transferase] S-(2-methylbutanoyl)dihydrolipoyllysine (R03174, EC 2.3.1.168). Catalysed by 2-oxoisovalerate dehydrogenase E2 component (dihydrolipoyl transacylase): LGI35_23505, LGI35_23575.
* Links Enzyme N6-(dihydrolipoyl)lysine + 3-Methylbutanoyl-CoA and [Dihydrolipoyllysine-residue (2-methylpropanoyl)transferase] S-(3-methylbutanoyl)dihydrolipoyllysine. 3-Methylbutanoyl-CoA + Enzyme N6-(dihydrolipoyl)lysine <=> CoA + [Dihydrolipoyllysine-residue (2-methylpropanoyl)transferase] S-(3-methylbutanoyl)dihydrolipoyllysine (R04097, EC 2.3.1.168). Catalysed by 2-oxoisovalerate dehydrogenase E2 component (dihydrolipoyl transacylase): LGI35_23505, LGI35_23575.
* 2-Oxoglutarate + Thiamin diphosphate => 3-Carboxy-1-hydroxypropyl-ThPP. 2-Oxoglutarate + Thiamin diphosphate <=> 3-Carboxy-1-hydroxypropyl-ThPP + CO2 (R00621, EC 1.2.4.2). Catalysed by multifunctional 2-oxoglutarate metabolism enzyme: LGI35_29165.
* 3-Carboxy-1-hydroxypropyl-ThPP + Enzyme N6-(lipoyl)lysine <=> [Dihydrolipoyllysine-residue succinyltransferase] S-succinyldihydrolipoyllysine + Thiamin diphosphate (R03316, EC 1.2.4.2). Catalysed by multifunctional 2-oxoglutarate metabolism enzyme: LGI35_29165.
* Links Thiamin diphosphate + 3-Methyl-2-oxobutanoic acid and 2-Methyl-1-hydroxypropyl-ThPP. 3-Methyl-2-oxobutanoic acid + Thiamin diphosphate <=> 2-Methyl-1-hydroxypropyl-ThPP + CO2 (R07599, EC 1.2.4.4). Catalysed by 2-oxoisovalerate dehydrogenase E1 component subunit alpha: pdhA (LGI35_23495), pdhA (LGI35_23565); 2-oxoisovalerate dehydrogenase E1 component subunit beta: LGI35_23500, LGI35_23570.
* Links 2-Methyl-1-hydroxypropyl-ThPP + Enzyme N6-(lipoyl)lysine and Thiamin diphosphate + [Dihydrolipoyllysine-residue (2-methylpropanoyl)transferase] S-(2-methylpropanoyl)dihydrolipoyllysine. 2-Methyl-1-hydroxypropyl-ThPP + Enzyme N6-(lipoyl)lysine <=> [Dihydrolipoyllysine-residue (2-methylpropanoyl)transferase] S-(2-methylpropanoyl)dihydrolipoyllysine + Thiamin diphosphate (R07600, EC 1.2.4.4). Catalysed by 2-oxoisovalerate dehydrogenase E1 component subunit alpha: pdhA; 2-oxoisovalerate dehydrogenase E1 component subunit beta: LGI35_23500, LGI35_23570.
* Links Thiamin diphosphate + 4-Methyl-2-oxopentanoate and 3-Methyl-1-hydroxybutyl-ThPP. 4-Methyl-2-oxopentanoate + Thiamin diphosphate <=> 3-Methyl-1-hydroxybutyl-ThPP + CO2 (R07601, EC 1.2.4.4). Catalysed by 2-oxoisovalerate dehydrogenase E1 component subunit alpha: pdhA; 2-oxoisovalerate dehydrogenase E1 component subunit beta: LGI35_23500, LGI35_23570.
* Links 3-Methyl-1-hydroxybutyl-ThPP + Enzyme N6-(lipoyl)lysine and Thiamin diphosphate + [Dihydrolipoyllysine-residue (2-methylpropanoyl)transferase] S-(3-methylbutanoyl)dihydrolipoyllysine. 3-Methyl-1-hydroxybutyl-ThPP + Enzyme N6-(lipoyl)lysine <=> [Dihydrolipoyllysine-residue (2-methylpropanoyl)transferase] S-(3-methylbutanoyl)dihydrolipoyllysine + Thiamin diphosphate (R07602, EC 1.2.4.4). Catalysed by 2-oxoisovalerate dehydrogenase E1 component subunit alpha: pdhA; 2-oxoisovalerate dehydrogenase E1 component subunit beta: LGI35_23500, LGI35_23570.
* Links Thiamin diphosphate + (S)-3-Methyl-2-oxopentanoic acid and 2-Methyl-1-hydroxybutyl-ThPP. (S)-3-Methyl-2-oxopentanoic acid + Thiamin diphosphate <=> 2-Methyl-1-hydroxybutyl-ThPP + CO2 (R07603, EC 1.2.4.4). Catalysed by 2-oxoisovalerate dehydrogenase E1 component subunit alpha: pdhA; 2-oxoisovalerate dehydrogenase E1 component subunit beta: LGI35_23500, LGI35_23570.
* Links 2-Methyl-1-hydroxybutyl-ThPP + Enzyme N6-(lipoyl)lysine and Thiamin diphosphate + [Dihydrolipoyllysine-residue (2-methylpropanoyl)transferase] S-(2-methylbutanoyl)dihydrolipoyllysine. 2-Methyl-1-hydroxybutyl-ThPP + Enzyme N6-(lipoyl)lysine <=> [Dihydrolipoyllysine-residue (2-methylpropanoyl)transferase] S-(2-methylbutanoyl)dihydrolipoyllysine + Thiamin diphosphate (R07604, EC 1.2.4.4). Catalysed by 2-oxoisovalerate dehydrogenase E1 component subunit alpha: pdhA; 2-oxoisovalerate dehydrogenase E1 component subunit beta: LGI35_23500, LGI35_23570.
* [Dihydrolipoyllysine-residue succinyltransferase] S-succinyldihydrolipoyllysine => Succinyl-CoA + Enzyme N6-(dihydrolipoyl)lysine. Succinyl-CoA + Enzyme N6-(dihydrolipoyl)lysine <=> CoA + [Dihydrolipoyllysine-residue succinyltransferase] S-succinyldihydrolipoyllysine (R02570, EC 2.3.1.61). Catalysed by multifunctional 2-oxoglutarate metabolism enzyme: LGI35_29165.

Modules complete in this genome
* Glycine cleavage system (M00621)
* Pyruvate oxidation, pyruvate => acetyl-CoA (M00307)
* Lipoic acid biosynthesis, plants and bacteria, octanoyl-ACP => dihydrolipoyl-E2/H (M00881)
